Tetrahydrofolate biosynthesis in Oceanospirillum linum

Class: Cofactor biosynthesis. Proteins placed by automatic annotation (unreviewed entries).

Sub-pathway: 2-amino-4-hydroxy-6-hydroxymethyl-7,8-dihydropteridine diphosphate from 7,8-dihydroneopterin triphosphate
Step 3 of 4: dihydroneopterin aldolase (EC 4.1.2.25); 7,8-dihydroneopterin epimerase (EC 5.1.99.8). Genes: BTA35_0202885 (A0A1T1HF70)
  7,8-dihydroneopterin = 6-hydroxymethyl-7,8-dihydropterin + glycolaldehyde [RHEA:10540]
  7,8-dihydroneopterin = 7,8-dihydromonapterin [RHEA:45328]

Sub-pathway: 7,8-dihydrofolate from 2-amino-4-hydroxy-6-hydroxymethyl-7,8-dihydropteridine diphosphate and 4-aminobenzoate
Step 1 of 2: dihydropteroate synthase (EC 2.5.1.15). Genes: BTA35_0214700 (A0A1T1H8M4)
  (7,8-dihydropterin-6-yl)methyl diphosphate + 4-aminobenzoate = 7,8-dihydropteroate + diphosphate [RHEA:19949]
Step 2 of 2: tetrahydrofolate synthase (EC 6.3.2.17); dihydrofolate synthase (EC 6.3.2.12). Genes: BTA35_0201905 (A0A1T1HGJ0)
  (6S)-5,6,7,8-tetrahydrofolyl-(gamma-L-Glu)(n) + L-glutamate + ATP = (6S)-5,6,7,8-tetrahydrofolyl-(gamma-L-Glu)(n+1) + ADP + phosphate + H(+) [RHEA:10580]
  7,8-dihydropteroate + L-glutamate + ATP = 7,8-dihydrofolate + ADP + phosphate + H(+) [RHEA:23584]
  (6R)-5,10-methylenetetrahydrofolyl-(gamma-L-Glu)(n) + L-glutamate + ATP = (6R)-5,10-methylenetetrahydrofolyl-(gamma-L-Glu)(n+1) + ADP + phosphate + H(+) [RHEA:51912]
  10-formyltetrahydrofolyl-(gamma-L-Glu)(n) + L-glutamate + ATP = 10-formyltetrahydrofolyl-(gamma-L-Glu)(n+1) + ADP + phosphate + H(+) [RHEA:51904]

Sub-pathway: 5,6,7,8-tetrahydrofolate from 7,8-dihydrofolate
Step 1 of 1: dihydrofolate reductase (EC 1.5.1.3). Genes: BTA35_0208650 (A0A1T1HBG5)
  (6S)-5,6,7,8-tetrahydrofolate + NADP(+) = 7,8-dihydrofolate + NADPH + H(+) [RHEA:15009]

Not placed at a step:
Other members. Genes: BTA35_0214785 (A0A1T1H8P4), BTA35_0202890 (A0A1T1HFH6)
